Chromatin organisation > DNA methylation > RNA-directed DNA methylation (RdDM) pathway > ribonuclease (RTL2)
Glycine max, MapMan bin assignment (PLAZA 5.0)

Identifier: 12.5.1.12
Parent bin: Chromatin organisation > DNA methylation > RNA-directed DNA methylation (RdDM) pathway

Genes assigned to this bin (1):
- LOC100802288 (ribonuclease 3-like protein 2)
